(S)-allantoin degradation in Hebeloma cylindrosporum

Class: Nitrogen metabolism. Proteins placed by automatic annotation (unreviewed entries).

Sub-pathway: allantoate from (S)-allantoin
Step 1 of 1: allantoinase (EC 3.5.2.5). Genes: M413DRAFT_73921 (A0A0C3C988)
  (S)-allantoin + H2O = allantoate + H(+) [RHEA:17029]
